Organism: Nicotiana sylvestris. Proteins placed by automatic annotation (unreviewed entries).

Sub-pathway: spermidine from putrescine
Step 1 of 1: spermidine synthase (EC 2.5.1.16). Genes: LOC104234164 (A0A1U7X8L8)
  S-adenosyl 3-(methylsulfanyl)propylamine + putrescine = S-methyl-5'-thioadenosine + spermidine + H(+) [RHEA:12721]

Pathway: spermidine biosynthesis (amine and polyamine biosynthesis) in Nicotiana sylvestris.
